Lipoprotein biosynthesis (diacylglyceryl transfer) in Magnetospirillum gryphiswaldense MSR-1

Class: Protein modification. Proteins placed by automatic annotation (unreviewed entries).

Member: phosphatidylglycerol--prolipoprotein diacylglyceryl transferase (EC 2.5.1.145). Genes: lgt (MGMSRv2__2819, V6F3K2)
  L-cysteinyl-[prolipoprotein] + a 1,2-diacyl-sn-glycero-3-phospho-(1'-sn-glycerol) = an S-1,2-diacyl-sn-glyceryl-L-cysteinyl-[prolipoprotein] + sn-glycerol 1-phosphate + H(+) [RHEA:56712]
